Fatty acid activation in Streptomyces avermitilis MA 4680 NBRC 14893
Subsystem of EMBL GEMs Streptomyces avermitilis MA 4680 NBRC 14893, a genome-scale metabolic model of Streptomyces avermitilis MA 4680 NBRC 14893. It holds 6 reactions and 7 genes.
The model file names no subsystems; reactions are grouped by the subsystem or pathway that their identifiers have in BiGG, VMH, KEGG or MetaCyc, so a group may be only a fragment of its pathway.

1. Fatty acid  CoA ligase  hexadecanoate, EC 6.2.1.3
   ATP + Coenzyme A + Hexadecanoate (n-C16:0) => AMP + Palmitoyl-CoA (n-C16:0CoA) + Diphosphate  (cytosol)
   Genes: WP_010981813.1 or WP_010982991.1 or WP_010983470.1 or WP_010985272.1 or WP_010986964.1 or WP_010988013.1 or WP_037649860.1

2. Fatty acid  CoA ligase  hexadecenoate
   ATP + Coenzyme A + Hexadecenoate (n-C16:1) => AMP + Hexadecenoyl-CoA (n-C16:1CoA) + Diphosphate  (cytosol)
   Genes: WP_010981813.1 or WP_010982991.1 or WP_010983470.1 or WP_010988013.1

3. Fatty acid  CoA ligase  octadecanoate, EC 6.2.1.3
   ATP + Coenzyme A + Octadecanoate (n-C18:0) => AMP + Diphosphate + Stearoyl-CoA (n-C18:0CoA)  (cytosol)
   Genes: WP_010982991.1 or WP_010985272.1

4. Fatty acid  CoA ligase  octadecenoate
   ATP + Coenzyme A + Octadecenoate (n-C18:1) => AMP + Octadecenoyl-CoA (n-C18:1CoA) + Diphosphate  (cytosol)
   Genes: WP_010981813.1 or WP_010982991.1 or WP_010983470.1 or WP_010988013.1

5. Fatty-acid--CoA ligase
   ATP + Coenzyme A + Arachidic acid => AMP + Diphosphate + Arachidyl coenzyme A  (cytosol)
   Genes: WP_010982991.1

6. Fatty-acid--CoA ligase (octanoate), EC 6.2.1.3
   ATP + Coenzyme A + Octanoate (n-C8:0) => AMP + Octanoyl-CoA (n-C8:0CoA) + Diphosphate  (cytosol)
   Genes: WP_010982991.1